Choline degradation in Clostridium sartagoforme AAU1

Class: Amine and polyamine metabolism. Proteins placed by automatic annotation (unreviewed entries).

Member: choline trimethylamine-lyase (EC 4.3.99.4). Genes: cutC (A500_11264, R9C7T4)
  choline = trimethylamine + acetaldehyde [RHEA:35095]
Member. Genes: cutD (A500_11269, R9CCX0)
  glycyl-[protein] + reduced [flavodoxin] + S-adenosyl-L-methionine = glycin-2-yl radical-[protein] + semiquinone [flavodoxin] + 5'-deoxyadenosine + L-methionine + H(+) [RHEA:61976]
